Proline degradation in Constantimarinum furrinae ALE3EI

Genome GCF_014295415.1 (Bacteroidota); 2 of 2 orthologous groups present.

- AdhE, Succinate-semialdehyde dehydrogenase (COG1012; EC 1.2.1.16): ALE3EI_RS01385 (WP_186990089.1, 481 aa), ALE3EI_RS01550 (WP_186990150.1, 541 aa), ALE3EI_RS05145 (WP_186991575.1, 517 aa), ALE3EI_RS06915 (WP_186987561.1, 836 aa), ALE3EI_RS10055 (WP_186988273.1, 453 aa), ALE3EI_RS10895 (WP_186988587.1, 453 aa)
  (1) succinate semialdehyde + NADP(+) + H2O = succinate + NADPH + 2 H(+). (2) succinate semialdehyde + NAD(+) + H2O = succinate + NADH + 2 H(+)
- PutA, Proline dehydrogenase (COG0506; EC 1.5.5.2): ALE3EI_RS10700 (WP_186988513.1, 390 aa)
  L-proline + a quinone = (S)-1-pyrroline-5-carboxylate + a quinol + H(+)
